MapMan bin: RNA processing > RNA homeostasis > Exosome complex > associated co-factor activities > Nuclear Exosome Targeting (NEXT) activation complex
Species: Glycine max
Database: MapMan bin assignment (MapMan store resource 533)
Identifier: 16.4.2.2.3
Parent bin: RNA processing > RNA homeostasis > Exosome complex > associated co-factor activities
Child terms with annotated genes: RNA processing > RNA homeostasis > Exosome complex > associated co-factor activities > Nuclear Exosome Targeting (NEXT) activation complex > RNA helicase component MTR4/HEN2 (3); RNA processing > RNA homeostasis > Exosome complex > associated co-factor activities > Nuclear Exosome Targeting (NEXT) activation complex > component RBM7 (2); RNA processing > RNA homeostasis > Exosome complex > associated co-factor activities > Nuclear Exosome Targeting (NEXT) activation complex > component ZCCHC8 (3)

RNA processing > RNA homeostasis > Exosome complex > associated co-factor activities > Nuclear Exosome Targeting (NEXT) activation complex > RNA helicase component MTR4/HEN2 (3):
glyma.05g221200, LOC100785694, LOC100804792

RNA processing > RNA homeostasis > Exosome complex > associated co-factor activities > Nuclear Exosome Targeting (NEXT) activation complex > component RBM7 (2):
- LOC100784532 (splicing factor 3B subunit 4-like)
- LOC100803118 (splicing factor 3B subunit 4)

RNA processing > RNA homeostasis > Exosome complex > associated co-factor activities > Nuclear Exosome Targeting (NEXT) activation complex > component ZCCHC8 (3):
glyma.19g043900 LOC100527170 LOC100805423
